Organism: Micromonas commoda
Source: MapMan bin assignment (PLAZA 5.0)

Genes assigned to this bin (1):
- MCO03G390

MapMan bin: Protein homeostasis > ubiquitin-proteasome system > ubiquitin-fold protein conjugation > ubiquitin conjugation (ubiquitylation) > ubiquitin-ligase E3 activities > RING-domain E3 ligase activities > E3 ubiquitin ligase (FLY)
Identifier: 19.2.2.1.4.3.8
Parent bin: Protein homeostasis > ubiquitin-proteasome system > ubiquitin-fold protein conjugation > ubiquitin conjugation (ubiquitylation) > ubiquitin-ligase E3 activities > RING-domain E3 ligase activities
